Oxidative phosphorylation - Skermanella mucosa
KEGG pathway smuc00190
Organism: Skermanella mucosa (Prokaryotes > Bacteria > Alphaproteobacteria > Skermanella)
Derived from the reference map by orthology, which does not show that the pathway is active here.
Class: Metabolism > Energy metabolism

Reactions:
- Succinate + Quinone => Fumarate + Hydroquinone. Quinone + Succinate <=> Hydroquinone + Fumarate (R02164, EC 1.3.5.1). Catalysed by succinate dehydrogenase flavoprotein subunit: sdhA (JL100_011205); succinate dehydrogenase iron-sulfur subunit: JL100_011200; succinate dehydrogenase cytochrome b subunit: sdhC (JL100_011215); succinate dehydrogenase membrane anchor subunit: sdhD (JL100_011210).
- Ubiquinone + NADH + H+ => Ubiquinol + NAD+. Ubiquinone + NADH + H+ + 4 H+ <=> Ubiquinol + NAD+ + 4 H+ (R11945, EC 7.1.1.2). Catalysed by NADH-quinone oxidoreductase subunit A: JL100_014660; NADH-quinone oxidoreductase subunit B: JL100_014655; NADH-quinone oxidoreductase subunit C: JL100_014650, JL100_015605; NADH-quinone oxidoreductase subunit D: JL100_014645, JL100_015610; NADH-quinone oxidoreductase subunit E: nuoE (JL100_014640); NADH-quinone oxidoreductase subunit F: nuoF (JL100_014635); NADH-quinone oxidoreductase subunit G: nuoG (JL100_014630); NADH-quinone oxidoreductase subunit H: nuoH (JL100_014625); NADH-quinone oxidoreductase subunit I: nuoI (JL100_014620); NADH-quinone oxidoreductase subunit J: JL100_014615; NADH-quinone oxidoreductase subunit K: nuoK (JL100_014610); NADH-quinone oxidoreductase subunit L: nuoL (JL100_014605); NADH-quinone oxidoreductase subunit M: JL100_014600; NADH-quinone oxidoreductase subunit N: nuoN (JL100_014595).

Other genes on the map:
- JL100_003275: NAD(P)/FAD-dependent oxidoreductase [K03885; EC 1.6.5.9]
- JL100_032165: NAD(P)/FAD-dependent oxidoreductase [K03885; EC 1.6.5.9]
- petA (JL100_004405): ubiquinol-cytochrome c reductase iron-sulfur subunit [K00411; EC 7.1.1.8]
- JL100_004410: cytochrome b/b6 [K00412]
- JL100_004415: cytochrome c1 [K00413]
- cyoE (JL100_002065): heme o synthase [K02257; EC 2.5.1.141]
- JL100_015720: cytochrome C oxidase subunit IV family protein [K02277; EC 7.1.1.9]
- JL100_035630: cytochrome C oxidase subunit IV family protein [K02277; EC 7.1.1.9]
- JL100_002080: cytochrome c oxidase subunit 3 [K02276; EC 7.1.1.9]
- JL100_015715: cytochrome c oxidase subunit 3 family protein [K02276; EC 7.1.1.9]
- JL100_035620: cytochrome c oxidase subunit 3 [K02276; EC 7.1.1.9]
- JL100_035625: heme-copper oxidase subunit III family protein [K02276; EC 7.1.1.9]
- ctaD (JL100_002060): cytochrome c oxidase subunit I [K02274; EC 7.1.1.9]
- JL100_015710: cbb3-type cytochrome c oxidase subunit I [K02274; EC 7.1.1.9]
- ctaD (JL100_035595): cytochrome c oxidase subunit I [K02274; EC 7.1.1.9]
- JL100_035615: cbb3-type cytochrome c oxidase subunit I [K02274; EC 7.1.1.9]
- ctaD (JL100_009105): cytochrome c oxidase subunit I [K15408; EC 7.1.1.9]
- ctaD (JL100_015860): cytochrome c oxidase subunit I [K15408; EC 7.1.1.9]
- coxB (JL100_002055): cytochrome c oxidase subunit II [K02275; EC 7.1.1.9]
- coxB (JL100_009100): cytochrome c oxidase subunit II [K02275; EC 7.1.1.9]
- coxB (JL100_015705): cytochrome c oxidase subunit II [K02275; EC 7.1.1.9]
- JL100_015865: c-type cytochrome [K02275; EC 7.1.1.9]
- coxB (JL100_035590): cytochrome c oxidase subunit II [K02275; EC 7.1.1.9]
- JL100_035610: cytochrome c oxidase subunit II [K02275; EC 7.1.1.9]
- JL100_002075: cytochrome c oxidase assembly protein [K02258]
- JL100_001860: COX15/CtaA family protein [K02259; EC 1.17.99.9]
- ccoN (JL100_000225): cytochrome-c oxidase, cbb3-type subunit I [K00404; EC 7.1.1.9]
- ccoO (JL100_000230): cytochrome-c oxidase, cbb3-type subunit II [K00405]
- JL100_000235: cbb3-type cytochrome c oxidase subunit 3 [K00407]
- ccoP (JL100_000240): cytochrome-c oxidase, cbb3-type subunit III [K00406]
- JL100_005050: cytochrome ubiquinol oxidase subunit I [K00425; EC 7.1.1.7]
- cydB (JL100_005045): cytochrome d ubiquinol oxidase subunit II [K00426; EC 7.1.1.7]
- cydB (JL100_032145): cytochrome d ubiquinol oxidase subunit II [K00426; EC 7.1.1.7]
- JL100_001060: cache domain-containing protein [K08738]
- JL100_001325: cytochrome c family protein [K08738]
- JL100_002145: c-type cytochrome [K08738]
- JL100_005275: cytochrome c family protein [K08738]
- JL100_024925: cytochrome c family protein [K08738]
- JL100_027945: cytochrome c family protein [K08738]
- JL100_028155: c-type cytochrome [K08738]
- JL100_029155: c-type cytochrome [K08738]
- JL100_032455: cytochrome c family protein [K08738]
- atpA (JL100_025325): F0F1 ATP synthase subunit alpha [K02111; EC 7.1.2.2, 7.2.2.1]
- atpD (JL100_025315): F0F1 ATP synthase subunit beta [K02112; EC 7.1.2.2, 7.2.2.1]
- JL100_025320: F0F1 ATP synthase subunit gamma [K02115]
- JL100_025330: F0F1 ATP synthase subunit delta [K02113]
- JL100_025310: F0F1 ATP synthase subunit epsilon [K02114]
- JL100_003675: F0F1 ATP synthase subunit A [K02108]
- JL100_003660: F0F1 ATP synthase subunit B [K02109]
- JL100_003665: ATPase [K02109]
- JL100_003670: ATP synthase subunit C family protein [K02110]
- ppa (JL100_000145): inorganic diphosphatase [K01507; EC 3.6.1.1]
- JL100_007655: RNA degradosome polyphosphate kinase [K00937; EC 2.7.4.1]
- JL100_009895: RNA degradosome polyphosphate kinase [K00937; EC 2.7.4.1]
- ppk2 (JL100_021295): polyphosphate kinase 2 [K22468; EC 2.7.4.34]
- ppk2 (JL100_022205): polyphosphate kinase 2 [K22468; EC 2.7.4.34]

Modules complete in this genome:
- Cytochrome c oxidase, cbb3-type (M00156)
- NADH:quinone oxidoreductase, prokaryotes (M00144)
- Succinate dehydrogenase, prokaryotes (M00149)
- Cytochrome bc1 complex respiratory unit (M00151)
- Cytochrome c oxidase, prokaryotes (M00155)
- F-type ATPase, prokaryotes and chloroplasts (M00157)
